A KEGG organism pathway
Organism: Anoxybacteroides amylolyticum (Prokaryotes > Bacteria > Bacilli > Anoxybacteroides)
Projected from a reference pathway through KEGG orthologs, so not all of it need apply to this organism.

## Reactions
  2-Oxo-3-hydroxy-4-phosphobutanoate <=> O-Phospho-4-hydroxy-L-threonine. O-Phospho-4-hydroxy-L-threonine + 2-Oxoglutarate <=> 2-Oxo-3-hydroxy-4-phosphobutanoate + L-Glutamate (R05085, EC 2.6.1.52). Catalysed by phosphoserine aminotransferase: serC (GFC30_1023).
  D-Ribose 5-phosphate + D-Glyceraldehyde 3-phosphate + L-Glutamine => Pyridoxal phosphate. D-Ribose 5-phosphate + D-Glyceraldehyde 3-phosphate + L-Glutamine <=> Pyridoxal phosphate + L-Glutamate + 3 H2O + Orthophosphate (R10089, EC 4.3.3.6). Catalysed by pyridoxal 5'-phosphate synthase pdxS subunit: GFC30_188; pyridoxal 5'-phosphate synthase pdxT subunit: pdxT (GFC30_187).
  O-Phospho-4-hydroxy-L-threonine => 4-Hydroxy-L-threonine. O-Phospho-4-hydroxy-L-threonine + H2O <=> 4-Hydroxy-L-threonine + Orthophosphate (R05086, EC 4.2.3.1). Catalysed by threonine synthase: thrC (GFC30_640).

## Compounds on the reference map, across all species
Pyridoxal phosphate; L-Glutamine; D-Ribose 5-phosphate; D-Glyceraldehyde 3-phosphate; Succinate semialdehyde; Pyridoxal; Glycolaldehyde; D-Erythrose 4-phosphate; Pyridoxine; Pyridoxamine; Pyridoxine phosphate; Pyridoxamine phosphate; 4-Pyridoxate; 4-Pyridoxolactone; 2-(Acetamidomethylene)succinate; 3-Hydroxy-2-methylpyridine-5-carboxylate; 4-Phospho-D-erythronate; 2-(Hydroxymethyl)-4-oxobutanoate; 3-Hydroxy-2-methylpyridine-4,5-dicarboxylate; 2-(Hydroxymethyl)-3-(acetamidomethylene)succinate; 3-Hydroxy-4-hydroxymethyl-2-methylpyridine-5-carboxylate; 2-Methyl-3-hydroxy-5-formylpyridine-4-carboxylate; Isopyridoxal; 5-Pyridoxolactone; 2-Oxo-3-hydroxy-4-phosphobutanoate; O-Phospho-4-hydroxy-L-threonine; 4-Hydroxy-L-threonine; 2-Amino-3-oxo-4-phosphonooxybutyrate; 3-Amino-2-oxopropyl phosphate

Name of this pathway: Vitamin B6 metabolism - Anoxybacteroides amylolyticum
KEGG pathway aamy00750
Class: Metabolism > Metabolism of cofactors and vitamins

## Modules complete in this genome
  Pyridoxal phosphate biosynthesis, R5P + glyceraldehyde-3P + glutamine => pyridoxal-P (M00916)

## Related pathways
  Glycolysis / Gluconeogenesis; Pentose phosphate pathway; Glyoxylate and dicarboxylate metabolism; Butanoate metabolism; Thiamine metabolism
